Organism: Pacificibacter maritimus. Proteins placed by automatic annotation (unreviewed entries).

Other members. Genes: efp (EDD53_0075, A0A3N4UKJ6)

Pathway: polypeptide chain elongation (protein biosynthesis) in Pacificibacter maritimus.
